# Cytoskeleton organisation > microtubular network > microtubule Tubulin heterodimer formation > gamma-Tubulin Ring Complex (gamma-TuRC) > component GCP3

Organism: Physcomitrium patens
Source: MapMan bin assignment (PLAZA 5.0)

Genes assigned to this bin (2):
- LOC112276873 (gamma-tubulin complex component 3)
- LOC112273014 (gamma-tubulin complex component 3)

Identifier: 20.1.2.1.3
Parent bin: Cytoskeleton organisation > microtubular network > microtubule Tubulin heterodimer formation > gamma-Tubulin Ring Complex (gamma-TuRC)
